Organism: Capsicum annuum
Source: MapMan bin assignment (PLAZA 5.0)

Genes assigned to this bin (1):
- CAN.G149.14

MapMan bin: Cell wall organisation > pectin > rhamnogalacturonan I > biosynthesis > 1,5-alpha-arabinosyltransferase
Identifier: 21.3.2.1.2
Parent bin: Cell wall organisation > pectin > rhamnogalacturonan I > biosynthesis
